Organism: Sphingomonas aerophila. Proteins placed by automatic annotation (unreviewed entries).

Sub-pathway: AMP from IMP
Step 1 of 2: adenylosuccinate synthase (EC 6.3.4.4). Genes: purA (FHS94_000075, A0A7W9ESL9)
  IMP + L-aspartate + GTP = N(6)-(1,2-dicarboxyethyl)-AMP + GDP + phosphate + 2 H(+) [RHEA:15753]
Step 2 of 2: adenylosuccinate lyase (EC 4.3.2.2). Genes: FHS94_002733 (A0A7W9BEV7)
  (2S)-2-[5-amino-1-(5-phospho-beta-D-ribosyl)imidazole-4-carboxamido]succinate = 5-amino-1-(5-phospho-beta-D-ribosyl)imidazole-4-carboxamide + fumarate [RHEA:23920]
  N(6)-(1,2-dicarboxyethyl)-AMP = fumarate + AMP [RHEA:16853]

Pathway: AMP biosynthesis via de novo pathway (purine metabolism) in Sphingomonas aerophila.
